MapMan bin: Cell division > endoreduplication > somatic DNA topoisomerase VI complex > subunit TOP6B
Species: Spirodela polyrhiza
Database: MapMan bin assignment (MapMan store resource 545)
Identifier: 13.9.1.2
Parent bin: Cell division > endoreduplication > somatic DNA topoisomerase VI complex

Genes assigned to this bin (1):
- spipo5g0015900
